Rab3a
Organism: Mus musculus (translated from human by orthology)
Identifier: P63011
Protein name: Ras-related protein Rab-3A

Regulation collected from pathway and interaction resources:
Rims1 activates Rab3a [CA1, Cui2007, HINT, HPRD, KEGG, SIGNOR, Wang; PMID 11431472, 9252191, 11343654, 37207277, 12578829, 31679900]
Rph3a (Rabphilin-3A) activates Rab3a [BioGRID, CA1, Cui2007, HINT, HPRD, Lit-BM-17, Wang; PMID 10025402, 8636125, 8262955, 8266731, 12937130]
Rabggtb activates Rab3a [HINT, HPRD, SIGNOR; PMID 12535645, 7991565, 8706741, 18532927]
Gdi1 (Rab GDP dissociation inhibitor alpha) inhibits Rab3a [CA1, Cui2007, HINT, Wang; PMID 9252412, 33961781, 35271311]
Calm1 (Calmodulin-1) inhibits Rab3a [CA1, Cui2007, Wang; PMID 9252412]
Gzmb (Granzyme B(G,H)) activates Rab3a [CA1, Cui2007, Wang; PMID 11516400]
Madd activates Rab3a [SIGNOR; PMID 11809763]
Rab3gap1 (Rab3 GTPase-activating protein catalytic subunit) inhibits Rab3a [SIGNOR; PMID 11809763]
Rabggta (Geranylgeranyl transferase type-2 subunit alpha) activates Rab3a [SIGNOR; PMID 18532927]
Rims3 (Regulating synaptic membrane exocytosis protein 3) activates Rab3a [SIGNOR; PMID 31679900]
Syn1 (Synapsin-1) activates Rab3a [SIGNOR; PMID 15265865]
Signalling regulators without a cited paper, each activates Rab3a: Slc17a7, Slc18a3, Unc13b [Wang]
Nr1i2 (Nuclear receptor subfamily 1 group I member 2) induces transcription of Rab3a [TRRUST, DoRothEA confidence D; PMID 21072196]
Binding partners, no direction known: Chm [BioGRID, HINT, HPRD; PMID 12535645, 33961781, 8294464]; Chml [HINT, HPRD; PMID 12535645, 33961781, 8294464]; Rab3ip [HPRD, HuRI, SPIKE; PMID 7532276, 16189514]; Rabac1 [HPRD, SPIKE; PMID 9341137, 16189514]; Rabif [BioGRID, HINT, HPRD, HuRI, IntAct; PMID 9013620, 33961781, 25416956, 32296183]; Sytl4 [HINT, HPRD, Lit-BM-17, SPIKE; PMID 11865063, 33961781, 11773082, 12176990, 12590134, 26186194, 16189514]